Riboflavin biosynthesis in Acinetobacter higginsii

Class: Cofactor biosynthesis. Proteins placed by automatic annotation (unreviewed entries).

Sub-pathway: 2-hydroxy-3-oxobutyl phosphate from D-ribulose 5-phosphate
Step 1 of 1: 3,4-dihydroxy-2-butanone-4-phosphate synthase (EC 4.1.99.12). Genes: ribB (F902_03610, N9SV38), ribB (F902_01160, N9TAI5)
  D-ribulose 5-phosphate = (2S)-2-hydroxy-3-oxobutyl phosphate + formate + H(+) [RHEA:18457]

Sub-pathway: 5-amino-6-(D-ribitylamino)uracil from GTP
Step 1 of 4: GTP cyclohydrolase II (EC 3.5.4.25). Genes: ribA (F902_00833, N9SYW7)
  GTP + 4 H2O = 2,5-diamino-6-hydroxy-4-(5-phosphoribosylamino)-pyrimidine + formate + 2 phosphate + 3 H(+) [RHEA:23704]
Step 2 of 4: diaminohydroxyphosphoribosylaminopyrimidine deaminase (EC 3.5.4.26); 5-amino-6-(5-phosphoribosylamino)uracil reductase (EC 1.1.1.193). Genes: F902_00437 (N8WF27)
  2,5-diamino-6-hydroxy-4-(5-phosphoribosylamino)-pyrimidine + H2O + H(+) = 5-amino-6-(5-phospho-D-ribosylamino)uracil + NH4(+) [RHEA:21868]
  5-amino-6-(5-phospho-D-ribitylamino)uracil + NADP(+) = 5-amino-6-(5-phospho-D-ribosylamino)uracil + NADPH + H(+) [RHEA:17845]

Sub-pathway: riboflavin from 2-hydroxy-3-oxobutyl phosphate and 5-amino-6-(D-ribitylamino)uracil
Step 1 of 2: 6,7-dimethyl-8-ribityllumazine synthase (EC 2.5.1.78). Genes: ribH (F902_01161, N9RDZ0)
  (2S)-2-hydroxy-3-oxobutyl phosphate + 5-amino-6-(D-ribitylamino)uracil = 6,7-dimethyl-8-(1-D-ribityl)lumazine + phosphate + 2 H2O + H(+) [RHEA:26152]
